A KEGG organism pathway
Organism: Thermus brockianus (Prokaryotes > Bacteria > Deinococcota > Thermus)
The steps and any description are KEGG's general ones. This genome's genes are matched to them by orthology.

Reactions:
  Benzoyl phosphate => Benzoate. Benzoyl phosphate + H2O <=> Benzoate + Orthophosphate (R01421, EC 3.6.1.7). Catalysed by acylphosphatase: A0O31_00481.
  4-Hydroxybenzaldehyde => 4-Hydroxybenzoate. 4-Hydroxybenzaldehyde + NAD+ + H2O <=> 4-Hydroxybenzoate + NADH + H+ (R01293, EC 1.2.1.28). Catalysed by benzaldehyde dehydrogenase (NAD): A0O31_00082.
  4-Hydroxyphenylglyoxylate => 4-Hydroxybenzaldehyde. 4-Hydroxyphenylglyoxylate <=> 4-Hydroxybenzaldehyde + CO2 (R02672, EC 4.1.1.7). Catalysed by benzoylformate decarboxylase: A0O31_00061.
  alpha-Oxo-benzeneacetic acid => Benzaldehyde. alpha-Oxo-benzeneacetic acid <=> Benzaldehyde + CO2 (R01764, EC 4.1.1.7). Catalysed by benzoylformate decarboxylase: A0O31_00061.
  Benzaldehyde => Benzoate. Benzaldehyde + NAD+ + H2O <=> Benzoate + NADH + H+ (R01419, EC 1.2.1.28). Catalysed by benzaldehyde dehydrogenase (NAD): A0O31_00082.
  Phenol => 4-Hydroxybenzoate. 4-Hydroxybenzoate <=> Phenol + CO2 (R01238, EC 4.1.1.61). Catalysed by flavin prenyltransferase: A0O31_01377.

This pathway is Aminobenzoate degradation - Thermus brockianus.
KEGG pathway tbc00627
Class: Metabolism > Xenobiotics biodegradation and metabolism
